MapMan bin: Solute transport > carrier-mediated transport > IT superfamily > DASS family > dicarboxylate:malate antiporter (DIT)
Species: Chlamydomonas reinhardtii
Database: MapMan bin assignment (PLAZA 5.0)
Identifier: 24.2.7.1.2
Parent bin: Solute transport > carrier-mediated transport > IT superfamily > DASS family

Genes assigned to this bin (3):
- CHLRE_17g713350v5 (uncharacterized protein)
- CHLRE_17g713200v5 (uncharacterized protein)
- CHLRE_06g260450v5 (uncharacterized protein)
